# Nutrient uptake > metal homeostasis > iron > chelation-based strategy uptake > phytosiderophore biosynthesis

Organism: Physcomitrium patens
Source: MapMan bin assignment (PLAZA 5.0)

Nutrient uptake > metal homeostasis > iron > chelation-based strategy uptake > phytosiderophore biosynthesis > nicotianamine synthase (1):
LOC112285899

Identifier: 25.4.2.2.1
Parent bin: Nutrient uptake > metal homeostasis > iron > chelation-based strategy uptake
Child terms with annotated genes: Nutrient uptake > metal homeostasis > iron > chelation-based strategy uptake > phytosiderophore biosynthesis > nicotianamine synthase (1)
